Organism: Eulacestoma nigropectus. Proteins placed by automatic annotation (unreviewed entries).

Sub-pathway: pyridoxal 5'-phosphate from pyridoxal
Step 1 of 1: pyridoxal kinase (EC 2.7.1.35). Genes: Pdxk (EULNIG_R10294, A0A7K8DE17)
  pyridoxal + ATP = pyridoxal 5'-phosphate + ADP + H(+) [RHEA:10224]
  pyridoxamine + ATP = pyridoxamine 5'-phosphate + ADP + H(+) [RHEA:25104]
  pyridoxine + ATP = pyridoxine 5'-phosphate + ADP + H(+) [RHEA:25108]

Not placed at a step:
Other members. Genes: Pnpo (EULNIG_R01399, A0A7K8D418)

Pathway: pyridoxal 5'-phosphate salvage (cofactor metabolism) in Eulacestoma nigropectus.
